MapMan bin: Protein modification > cysteine disulfide formation > mitochondrion > sulfhydryl oxidase (ERV1)
Species: Spirodela polyrhiza
Database: MapMan bin assignment (MapMan store resource 545)
Identifier: 18.12.3.1
Parent bin: Protein modification > cysteine disulfide formation > mitochondrion

Genes assigned to this bin (1):
- spipo24g0007100
